# Protein modification > targeting peptide maturation > mitochondrion > targeting peptid degrading peptidase (PreP)

Organism: Actinidia chinensis
Source: MapMan bin assignment (PLAZA 5.0)

Genes assigned to this bin (2):
- Actinidia00451
- Actinidia00452

Identifier: 18.11.2.6
Parent bin: Protein modification > targeting peptide maturation > mitochondrion
